A KEGG organism pathway
Organism: Klebsiella aerogenes KCTC 2190 (Prokaryotes > Bacteria > Enterobacteria > Klebsiella)
The steps and any description are KEGG's general ones. This genome's genes are matched to them by orthology.

[Reactions]
- UDP-N-acetyl-alpha-D-glucosamine => UDP-N-acetyl-3-(1-carboxyvinyl)-D-glucosamine. Phosphoenolpyruvate + UDP-N-acetyl-alpha-D-glucosamine <=> UDP-N-acetyl-3-(1-carboxyvinyl)-D-glucosamine + Orthophosphate (R00660, EC 2.5.1.7). Catalysed by UDP-N-acetylglucosamine 1-carboxyvinyltransferase: EAE_04380.
- UDP-N-acetyl-3-(1-carboxyvinyl)-D-glucosamine => UDP-N-acetylmuramate. UDP-N-acetylmuramate + NAD+ <=> UDP-N-acetyl-3-(1-carboxyvinyl)-D-glucosamine + NADH + H+ (R03191, EC 1.3.1.98). Catalysed by UDP-N-acetylmuramate dehydrogenase: murB (EAE_08075).
- UDP-N-acetylmuramate => UDP-N-acetylmuramoyl-L-alanine. ATP + UDP-N-acetylmuramate + L-Alanine <=> ADP + Orthophosphate + UDP-N-acetylmuramoyl-L-alanine (R03193, EC 6.3.2.8). Catalysed by UDP-N-acetylmuramate--alanine ligase: murC (EAE_11265).
- UDP-N-acetylmuramoyl-L-alanine => UDP-N-acetylmuramoyl-L-alanyl-D-glutamate. ATP + UDP-N-acetylmuramoyl-L-alanine + D-Glutamate <=> ADP + Orthophosphate + UDP-N-acetylmuramoyl-L-alanyl-D-glutamate (R02783, EC 6.3.2.9). Catalysed by UDP-N-acetylmuramoylalanine--D-glutamate ligase: murD (EAE_11250).
- UDP-N-acetylmuramoyl-L-alanyl-gamma-D-glutamyl-L-lysine + D-Alanyl-D-alanine => UDPMurNAc(oyl-L-Ala-D-gamma-Glu-L-Lys-D-Ala-D-Ala). ATP + UDP-N-acetylmuramoyl-L-alanyl-gamma-D-glutamyl-L-lysine + D-Alanyl-D-alanine <=> ADP + Orthophosphate + UDPMurNAc(oyl-L-Ala-D-gamma-Glu-L-Lys-D-Ala-D-Ala) (R04573, EC 6.3.2.10). Catalysed by UDP-N-acetylmuramoyl-tripeptide--D-alanyl-D-alanine ligase: murF (EAE_11240).
- UDPMurNAc(oyl-L-Ala-D-gamma-Glu-L-Lys-D-Ala-D-Ala) + di-trans,poly-cis-Undecaprenyl phosphate => MurAc(oyl-L-Ala-D-gamma-Glu-L-Lys-D-Ala-D-Ala)-diphospho-undecaprenol. UDPMurNAc(oyl-L-Ala-D-gamma-Glu-L-Lys-D-Ala-D-Ala) + di-trans,poly-cis-Undecaprenyl phosphate <=> UMP + MurAc(oyl-L-Ala-D-gamma-Glu-L-Lys-D-Ala-D-Ala)-diphospho-undecaprenol (R05629, EC 2.7.8.13). Catalysed by phospho-N-acetylmuramoyl-pentapeptide-transferase: mraY (EAE_11245).
- MurAc(oyl-L-Ala-D-gamma-Glu-L-Lys-D-Ala-D-Ala)-diphospho-undecaprenol => Undecaprenyl-diphospho-N-acetylmuramoyl-(N-acetylglucosamine)-L-alanyl-gamma-D-glutamyl-L-lysyl-D-alanyl-D-alanine. MurAc(oyl-L-Ala-D-gamma-Glu-L-Lys-D-Ala-D-Ala)-diphospho-undecaprenol + UDP-N-acetyl-alpha-D-glucosamine <=> Undecaprenyl-diphospho-N-acetylmuramoyl-(N-acetylglucosamine)-L-alanyl-gamma-D-glutamyl-L-lysyl-D-alanyl-D-alanine + UDP (R05662, EC 2.4.1.227). Catalysed by UDP-N-acetylglucosamine--N-acetylmuramyl-(pentapeptide) pyrophosphoryl-undecaprenol N-acetylglucosamine transferase: murG (EAE_11260).
- UDP-N-acetylmuramoyl-L-alanyl-D-glutamate => UDP-N-acetylmuramoyl-L-alanyl-gamma-D-glutamyl-meso-2,6-diaminopimelate. ATP + UDP-N-acetylmuramoyl-L-alanyl-D-glutamate + meso-2,6-Diaminoheptanedioate <=> ADP + Orthophosphate + UDP-N-acetylmuramoyl-L-alanyl-gamma-D-glutamyl-meso-2,6-diaminopimelate (R02788, EC 6.3.2.13). Catalysed by UDP-N-acetylmuramoyl-L-alanyl-D-glutamate--2,6-diaminopimelate ligase: murE (EAE_11235).
- UDP-N-acetylmuramoyl-L-alanyl-gamma-D-glutamyl-meso-2,6-diaminopimelate + D-Alanyl-D-alanine => UDP-N-acetylmuramoyl-L-alanyl-D-glutamyl-6-carboxy-L-lysyl-D-alanyl-D-alanine. ATP + UDP-N-acetylmuramoyl-L-alanyl-gamma-D-glutamyl-meso-2,6-diaminopimelate + D-Alanyl-D-alanine <=> ADP + Orthophosphate + UDP-N-acetylmuramoyl-L-alanyl-D-glutamyl-6-carboxy-L-lysyl-D-alanyl-D-alanine (R04617, EC 6.3.2.10). Catalysed by UDP-N-acetylmuramoyl-tripeptide--D-alanyl-D-alanine ligase: murF.
- UDP-N-acetylmuramoyl-L-alanyl-D-glutamyl-6-carboxy-L-lysyl-D-alanyl-D-alanine + di-trans,poly-cis-Undecaprenyl phosphate => Undecaprenyl-diphospho-N-acetylmuramoyl-L-alanyl-D-glutamyl-meso-2,6-diaminopimeloyl-D-alanyl-D-alanine. UDP-N-acetylmuramoyl-L-alanyl-D-glutamyl-6-carboxy-L-lysyl-D-alanyl-D-alanine + di-trans,poly-cis-Undecaprenyl phosphate <=> UMP + Undecaprenyl-diphospho-N-acetylmuramoyl-L-alanyl-D-glutamyl-meso-2,6-diaminopimeloyl-D-alanyl-D-alanine (R05630, EC 2.7.8.13). Catalysed by phospho-N-acetylmuramoyl-pentapeptide-transferase: mraY.
- Undecaprenyl-diphospho-N-acetylmuramoyl-L-alanyl-D-glutamyl-meso-2,6-diaminopimeloyl-D-alanyl-D-alanine => Undecaprenyl-diphospho-N-acetylmuramoyl-(N-acetylglucosamine)-L-alanyl-D-glutamyl-meso-2,6-diaminopimeloyl-D-alanyl-D-alanine. Undecaprenyl-diphospho-N-acetylmuramoyl-L-alanyl-D-glutamyl-meso-2,6-diaminopimeloyl-D-alanyl-D-alanine + UDP-N-acetyl-alpha-D-glucosamine <=> Undecaprenyl-diphospho-N-acetylmuramoyl-(N-acetylglucosamine)-L-alanyl-D-glutamyl-meso-2,6-diaminopimeloyl-D-alanyl-D-alanine + UDP (R05032, EC 2.4.1.227). Catalysed by UDP-N-acetylglucosamine--N-acetylmuramyl-(pentapeptide) pyrophosphoryl-undecaprenol N-acetylglucosamine transferase: murG.
- UDP-N-acetyl-3-(1-carboxyvinyl)-D-glucosamine => UDP-N-acetylmuramate. UDP-N-acetylmuramate + NADP+ <=> UDP-N-acetyl-3-(1-carboxyvinyl)-D-glucosamine + NADPH + H+ (R03192, EC 1.3.1.98). Catalysed by UDP-N-acetylmuramate dehydrogenase: murB.
- D-Alanine <=> D-Alanyl-D-alanine. ATP + 2 D-Alanine <=> ADP + Orthophosphate + D-Alanyl-D-alanine (R01150, EC 6.3.2.4). Catalysed by D-alanine-D-alanine ligase: ddl (EAE_11270), EAE_12355.
- trans,trans-Farnesyl diphosphate => di-trans,poly-cis-Undecaprenyl diphosphate. trans,trans-Farnesyl diphosphate + 8 Isopentenyl diphosphate <=> di-trans,poly-cis-Undecaprenyl diphosphate + 8 Diphosphate (R06447, EC 2.5.1.31). Catalysed by undecaprenyl diphosphate synthase: EAE_11665.
- di-trans,poly-cis-Undecaprenyl diphosphate => di-trans,poly-cis-Undecaprenyl phosphate. di-trans,poly-cis-Undecaprenyl diphosphate + H2O <=> di-trans,poly-cis-Undecaprenyl phosphate + Orthophosphate (R05627, EC 3.6.1.27). Catalysed by undecaprenyl-diphosphatase: EAE_03655; undecaprenyl-diphosphatase: EAE_01350, EAE_14795.

[Other genes on the map]
- mtgA (EAE_04470): monofunctional biosynthetic peptidoglycan transglycosylase [K03814; EC 2.4.99.28]
- mrcA (EAE_05195): penicillin-binding protein 1a [K05366; EC 2.4.99.28, 3.4.16.4]
- mrcB (EAE_11545): bifunctional glycosyl transferase/transpeptidase [K05365; EC 2.4.99.28, 3.4.16.4]
- EAE_00730: penicillin-binding protein 1C [K05367; EC 2.4.99.28]
- EAE_11255: cell division protein FtsW [K03588; EC 2.4.99.28]
- EAE_13855: cell wall shape-determining protein [K05837; EC 2.4.99.28]
- EAE_13860: penicillin-binding protein 2 [K05515; EC 3.4.16.4]
- EAE_19585: penicillin-binding protein 2 [K05515; EC 3.4.16.4]
- EAE_11230: peptidoglycan synthase FtsI [K03587; EC 3.4.16.4]
- EAE_22635: putative peptidoglycan synthetase FtsI [K03587; EC 3.4.16.4]
- EAE_13845: D-alanyl-D-alanine carboxypeptidase fraction A [K07258; EC 3.4.16.4]
- EAE_14785: D-alanyl-D-alanine carboxypeptidase fraction C [K07258; EC 3.4.16.4]
- dacD (EAE_23325): D-alanyl-D-alanine carboxypeptidase [K07258; EC 3.4.16.4]
- EAE_04345: D-alanyl-D-alanine carboxypeptidase/endopeptidase [K07259; EC 3.4.16.4, 3.4.21.-]

[Compounds on the reference map, across all species]
UDP-N-acetyl-alpha-D-glucosamine; D-Alanine; trans,trans-Farnesyl diphosphate; UDP-N-acetylmuramoyl-L-alanyl-D-glutamate; D-Alanyl-D-alanine; UDP-N-acetylmuramate; UDP-N-acetylmuramoyl-L-alanine; di-trans,poly-cis-Undecaprenyl diphosphate; UDP-N-acetyl-3-(1-carboxyvinyl)-D-glucosamine; UDPMurNAc(oyl-L-Ala-D-gamma-Glu-L-Lys-D-Ala-D-Ala); MurAc(oyl-L-Ala-D-gamma-Glu-L-Lys-D-Ala-D-Ala)-diphospho-undecaprenol; UDP-N-acetylmuramoyl-L-alanyl-gamma-D-glutamyl-meso-2,6-diaminopimelate; UDP-N-acetylmuramoyl-L-alanyl-D-glutamyl-6-carboxy-L-lysyl-D-alanyl-D-alanine; UDP-N-acetylmuramoyl-L-alanyl-gamma-D-glutamyl-L-lysine; Undecaprenyl-diphospho-N-acetylmuramoyl-(N-acetylglucosamine)-L-alanyl-gamma-D-glutamyl-L-lysyl-D-alanyl-D-alanine; Undecaprenyl-diphospho-N-acetylmuramoyl-(N-acetylglucosamine)-L-alanyl-D-isoglutaminyl-L-lysyl-D-alanyl-D-alanine; Undecaprenyl-diphospho-N-acetylmuramoyl-(N-acetylglucosamine)-L-alanyl-D-isoglutaminyl-L-lysyl-(glycyl)5-D-alanyl-D-alanine; Crosslinked peptidoglycan; Undecaprenyl-diphospho-N-acetylmuramoyl-L-alanyl-D-glutamyl-meso-2,6-diaminopimeloyl-D-alanyl-D-alanine; Undecaprenyl-diphospho-N-acetylmuramoyl-(N-acetylglucosamine)-L-alanyl-D-glutamyl-meso-2,6-diaminopimeloyl-D-alanyl-D-alanine; Undecaprenyl-diphospho-N-acetylmuramoyl-(N-acetylglucosamine)-L-alanyl-D-isoglutaminyl-L-lysyl-(glycyl)-D-alanyl-D-alanine; Undecaprenyl-diphospho-N-acetylmuramoyl-(N-acetylglucosamine)-L-alanyl-D-isoglutaminyl-L-lysyl-(glycyl)3-D-alanyl-D-alanine; Undecaprenyl-diphospho-N-acetylmuramoyl-(N-acetylglucosamine)-L-alanyl-gamma-D-glutamyl-L-lysyl-(L-alanyl-L-alanyl)-D-alanyl-D-alanine; Undecaprenyl-diphospho-N-acetylmuramoyl-(N-acetylglucosamine)-L-alanyl-gamma-D-glutamyl-L-lysyl-(L-alanyl)-D-alanyl-D-alanine; di-trans,poly-cis-Undecaprenyl phosphate; di-trans,poly-cis-Undecaprenol; UDP-N-acetyl-alpha-D-muramoyl-L-alanyl-L-glutamate

The pathway described above: Peptidoglycan biosynthesis - Klebsiella aerogenes KCTC 2190
KEGG pathway eae00550
Class: Metabolism > Glycan biosynthesis and metabolism

Peptidoglycan is a macromolecule made of long aminosugar strands cross-linked by short peptides. It forms the cell wall in bacteria surrounding the cytoplasmic membrane. The glycan strands are typically comprised of repeating N-acetylglucosamine (GlcNAc) and N-acetylmuramic acid (MurNAc) disaccharides. Each MurNAc is linked to a peptide of three to five amino acid residues. Disaccharide subunits are first assembled on the cytoplasmic side of the bacterial membrane on a polyisoprenoid anchor (lipid I and II). Polymerization of disaccharide subunits by transglycosylases and cross-linking of glycan strands by transpeptidases occur on the other side of the membrane. Bacterial cell wall biosynthesis inhibitors form a major class of antibiotics.

[Related pathways]
- D-Amino acid metabolism; Amino sugar and nucleotide sugar metabolism; Terpenoid backbone biosynthesis
